# Monobactam biosynthesis - Benincasa hispida (wax gourd)
KEGG pathway bhj00261
Organism: Benincasa hispida (wax gourd) (Eukaryotes > Plants > Eudicots > Cucumber family)
Projected from a reference pathway through KEGG orthologs, so not all of it need apply to this organism.
Class: Metabolism > Biosynthesis of other secondary metabolites

[Reactions]
L-Aspartate => 4-Phospho-L-aspartate. ATP + L-Aspartate <=> ADP + 4-Phospho-L-aspartate (R00480, EC 2.7.2.4). Catalysed by aspartate kinase: 120067707; bifunctional aspartokinase / homoserine dehydrogenase 1: 120079677.
Sulfate => Adenylyl sulfate. ATP + Sulfate <=> Diphosphate + Adenylyl sulfate (R00529, EC 2.7.7.4). Catalysed by 3'-phosphoadenosine 5'-phosphosulfate synthase: 120092961, 120083574, APS2 (120087155).
Pyruvate + L-Aspartate 4-semialdehyde => (2S,4S)-4-Hydroxy-2,3,4,5-tetrahydrodipicolinate. L-Aspartate 4-semialdehyde + Pyruvate <=> (2S,4S)-4-Hydroxy-2,3,4,5-tetrahydrodipicolinate + H2O (R10147, EC 4.3.3.7). Catalysed by 4-hydroxy-tetrahydrodipicolinate synthase: DHDPS2 (120086371).
(2S,4S)-4-Hydroxy-2,3,4,5-tetrahydrodipicolinate => 2,3,4,5-Tetrahydrodipicolinate. 2,3,4,5-Tetrahydrodipicolinate + NAD+ + H2O <=> (2S,4S)-4-Hydroxy-2,3,4,5-tetrahydrodipicolinate + NADH + H+ (R04198, EC 1.17.1.8). Catalysed by 4-hydroxy-tetrahydrodipicolinate reductase: 120085379.
(2S,4S)-4-Hydroxy-2,3,4,5-tetrahydrodipicolinate => 2,3,4,5-Tetrahydrodipicolinate. 2,3,4,5-Tetrahydrodipicolinate + NADP+ + H2O <=> (2S,4S)-4-Hydroxy-2,3,4,5-tetrahydrodipicolinate + NADPH + H+ (R04199, EC 1.17.1.8). Catalysed by 4-hydroxy-tetrahydrodipicolinate reductase: 120085379.

[Other genes on the map]
120080826: aspartate-semialdehyde dehydrogenase [K00133; EC 1.2.1.11]
